EMBL GEMs Xenorhabdus japonica DSM 16522: genome-scale metabolic model of Xenorhabdus japonica DSM 16522
Built automatically with CarveMe from the RefSeq genome (Machado et al. 2018, PMID 30192979).

The model has 2235 reactions, 1533 metabolites and 917 genes. Metabolites by compartment: cytosol 857, periplasm 385, extracellular space 291.
The model file names no subsystems; reactions are grouped by the subsystem or pathway that their identifiers have in BiGG, VMH, KEGG or MetaCyc, so a group may be only a fragment of its pathway.

Subsystems (reactions, genes):
- Exchange and demand reactions: 289, 0
- Transport, Outer Membrane Porin: 246, 7
- Transport, Inner Membrane: 228, 105
- Glycerophospholipid metabolism: 201, 20
- Cofactor and Prosthetic Group Biosynthesis: 165, 158
- Cell Envelope Biosynthesis: 123, 47
- Nucleotide Salvage Pathway: 110, 54
- Alternate Carbon Metabolism: 94, 78
- Transport: 66, 81
- Membrane Lipid Metabolism: 61, 28
- Inorganic Ion Transport and Metabolism: 58, 40
- Lipopolysaccharide Biosynthesis / Recycling: 56, 48
- Transport, extracellular: 46, 37
- Arginine and proline metabolism: 39, 36
- Oxidative Phosphorylation: 35, 49
- Transport, Outer Membrane: 30, 16
- Murein Recycling: 30, 26
- Purine and Pyrimidine Biosynthesis: 22, 21
- Tyrosine, Tryptophan, and Phenylalanine Metabolism: 20, 23
- Methionine Metabolism: 19, 17
- Glycolysis / Gluconeogenesis: 17, 25
- Valine, leucine, and isoleucine metabolism: 16, 14
- Cysteine Metabolism: 15, 29
- Threonine and Lysine Metabolism: 14, 19
- Histidine metabolism: 14, 13
- Reactions with no subsystem: 13, 7
- Murein Biosynthesis: 12, 9
- Pyruvate metabolism: 11, 12
- Citric Acid Cycle: 11, 16
- Glycine and Serine Metabolism: 11, 13
- Pentose phosphate pathway: 11, 11
- Alanine and Aspartate Metabolism: 9, 11
- Folate Metabolism: 9, 9
- 4 hydroxyphenylacetate catabolism: 8, 11
- Lysine metabolism: 8, 5
- Anaplerotic Reactions: 8, 9
- Nitrogen metabolism: 7, 3
- Aromatic Compounds Degradation, B Ketoadipate pathway: 6, 1
- Glutamate metabolism: 6, 8
- Methylglyoxal Metabolism: 5, 5
- Fatty acid activation: 5, 3
- Fatty Acid Metabolism: 4, 4
- NAD Metabolism: 4, 2
- Aromatic Acid Breakdown: 3, 8
- Sulfur metabolism: 3, 3
- Glycine, serine, alanine, and threonine metabolism: 3, 2
- Fatty Acid Degradation: 2, 3
- Amino acids and related molecules: 2, 1
- Glycine, serine and threonine metabolism: 2, 2
- Nucleotides: 2, 1
- Glycerolipid metabolism: 2, 2
- Fructose and mannose metabolism: 2, 3
- Galactose metabolism: 2, 0
- Glyoxylate and dicarboxylate metabolism: 2, 2
- Glyoxylate Metabolism: 2, 1
- Tyrosine metabolism: 2, 3
- Oxidoreduction of electron transfer metabolites: 2, 14
- Biomass and maintenance functions: 2, 4
- Respiration: 2, 1
- Aromatic Compound degradation: 2, 1
- Benzoate degradation: 1, 1
- Urea cycle and metabolism of amino groups: 1, 1
- Vitamins and Cofactor Biosynthesis: 1, 1
- Thiamine metabolism: 1, 0
- Urea cycle/amino group metabolism: 1, 1
- ARG transport: 1, 1
- Alternate Carbon and Nitrogen source, Amines and Polyamines Metabolism: 1, 1
- Cellulose Metabolism: 1, 0
- Other Amino Acid Metabolism: 1, 3
- Phenylacetyl-CoA pathway: 1, 3
- Methane metabolism: 1, 2
- Iron uptake and metabolism: 1, 2
- Calvin cycle/Pentose phosphate pathway: 1, 1
- Butanoate metabolism: 1, 1
- Central Metabolism: 1, 1
- Carbohydrates and related molecules: 1, 0
- Nucleotide Metabolism: 1, 1
- Polyprenyl Metabolism: 1, 1
- Inositol phosphate metabolism: 1, 0
- Inositol Metabolism: 1, 1
- Channel-type facilitator: 1, 0
- Other: 1, 0
- Pyrimidine metabolism: 1, 1
- Nitrite metabolism: 1, 1
- Photorespiration/Glyoxylate Degredation: 1, 0
- Phenylalanine metabolism: 1, 5
- Putative Transporters: 1, 1
- Raffinose Metabolism: 1, 1
- Alternate Carbon source: 1, 1
- Secondary transporters: 1, 0
- Glycogen and sucrose metabolism: 1, 0
- SUCC transport: 1, 1
- FUM transport: 1, 2
- Phosphate and sulfur: 1, 1
- Cofactor and Prosthetic Group Metabolism: 1, 2
- Tryptophan metabolism: 1, 2

Biomass reaction Biomass reaction: 0.000215957 10-Formyltetrahydrofolate + 0.497466 L-Alanine + 0.000215957 S-Adenosyl-L-methionine + 0.286451 L-Arginine + 0.233442 L-Asparagine + 0.233442 L-Aspartate + 52.4155 ATP + 0.00504062 Calcium + 0.00504062 Chloride + 0.000557809 Coenzyme A + 9.68419e-05 Co2+ + 0.129292 CTP + 0.000686609 Cu2+ + 0.0886878 L-Cysteine + 0.0253397 DATP + 0.0261638 DCTP + 0.0261638 DGTP + 0.0253397 DTTP + 0.000215957 Flavin adenine dinucleotide oxidized + 0.00650293 Fe2+ + 0.00756142 Fe3+ + 0.254849 L-Glutamine + 0.254849 L-Glutamate + 0.59329 Glycine + 0.208303 GTP + 47.0666 H2O + 0.0917461 L-Histidine + 0.281354 L-Isoleucine + 0.189029 Potassium + 0.436303 L-Leucine + 0.332324 L-Lysine + 0.148832 L-Methionine + 0.00840103 Magnesium + 0.000215957 5,10-Methylenetetrahydrofolate + 0.000669178 Mn2+ + 9.68419e-05 Menaquinol 8 + 0.00177318 Nicotinamide adenine dinucleotide + 0.000432883 Nicotinamide adenine dinucleotide phosphate + 0.179414 L-Phenylalanine + 0.214074 L-Proline + 0.000215957 Pyridoxal 5'-phosphate + 0.000215957 Riboflavin + 0.208977 L-Serine + 0.004201 Sulfate + 0.000215957 5,6,7,8-Tetrahydrofolate + 0.000215957 Thiamine diphosphate + 0.245675 L-Threonine + 0.0550478 L-Tryptophan + 0.133541 L-Tyrosine + 0.0968419 Undecaprenyl-diphospho-N-acetylmuramoyl-(N-acetylglucosamine)-L-ala-D-glu-meso-2,6-diaminopimeloyl-D-ala-D-ala + 0.139553 UTP + 0.409798 L-Valine + 0.000330231 Zinc => 52.2462 ADP + 52.2462 H+ + 52.242 Phosphate + 0.749462 Diphosphate